Cell cycle organisation > cytokinesis > phragmoplast disassembly > NACK-PQR signalling pathway > MAPKK-kinase (NPK/ANP)
Brachypodium distachyon, MapMan bin assignment (PLAZA 5.0)

Identifier: 13.4.4.1.2
Parent bin: Cell cycle organisation > cytokinesis > phragmoplast disassembly > NACK-PQR signalling pathway

Genes assigned to this bin (2):
- LOC100822172 (mitogen-activated protein kinase kinase kinase NPK1)
- LOC100844695 (mitogen-activated protein kinase kinase kinase NPK1)
